Organism: Chenopodium quinoa
Source: MapMan bin assignment (MapMan store resource 546)

Ent-copalyl diphosphate synthase (2):
aur62040183-ra, aur62044071-ra

Ent-kaurene synthase (4):
aur62010233-ra, aur62010226-ra, aur62013218-ra, aur62034483-ra

Ent-kaurene oxidase (6):
aur62037992-ra, aur62041586-ra, aur62043383-ra, aur62037993-ra, aur62023338-ra, aur62043382-ra

Ent-kaurenoic acid oxidase (2):
aur62035325-ra, aur62035923-ra

20-oxidase (8):
aur62000497-ra, aur62004269-ra, aur62006843-ra, aur62007685-ra, aur62013454-ra, aur62016064-ra, aur62021271-ra, aur62033388-ra

3-oxidase (4):
aur62011599-ra, aur62024851-ra, aur62032368-ra, aur62038693-ra

MapMan bin: Phytohormone action > gibberellin > biosynthesis
Identifier: 11.6.1
Parent bin: Phytohormone action > gibberellin
Child terms with annotated genes: Phytohormone action > gibberellin > biosynthesis > ent-copalyl diphosphate synthase (2); Phytohormone action > gibberellin > biosynthesis > ent-kaurene synthase (4); Phytohormone action > gibberellin > biosynthesis > ent-kaurene oxidase (6); Phytohormone action > gibberellin > biosynthesis > ent-kaurenoic acid oxidase (2); Phytohormone action > gibberellin > biosynthesis > gibberellin 20-oxidase (8); Phytohormone action > gibberellin > biosynthesis > gibberellin 3-oxidase (4)
